Organism: Chania multitudinisentens RB-25. Proteins placed by automatic annotation (unreviewed entries).

Sub-pathway: spermidine from putrescine
Step 1 of 1: spermidine synthase (EC 2.5.1.16). Genes: speE (Z042_07190, W0LAM2)
  S-adenosyl 3-(methylsulfanyl)propylamine + putrescine = S-methyl-5'-thioadenosine + spermidine + H(+) [RHEA:12721]

Pathway: spermidine biosynthesis (amine and polyamine biosynthesis) in Chania multitudinisentens RB-25.
